Organism: Brassica oleracea
Source: MapMan bin assignment (PLAZA 5.0)

Genes assigned to this bin (2):
- BolC7t40740H
- BolC9t54347H

MapMan bin: Protein translocation > mitochondrion > outer mitochondrion membrane SAM insertion system > component Metaxin
Identifier: 23.2.2.2
Parent bin: Protein translocation > mitochondrion > outer mitochondrion membrane SAM insertion system
